One subsystem of 188915.3 (emmamglass/ProbioticsAndWomensHealth), a genome-scale metabolic model of Mycobacterium engbaekii: 11 reactions and 12 genes.
The model file names no subsystems; reactions are grouped by the subsystem or pathway that their identifiers have in BiGG, VMH, KEGG or MetaCyc, so a group may be only a fragment of its pathway.
Identifiers like mhib:MHIB_37560 are KEGG genes, often of other species, which seem to stand in for this genome's matching genes.

1. 1,3,4,6-Tetrachloro-1,4-cyclohexadiene chlorohydrolase, EC 3.8.1.5
   1,3,4,6-Tetrachloro-1,4-cyclohexadiene + H2O ⇌ H+ + Cl- + 2,4,5-Trichloro-2,5-cyclohexadiene-1-ol  (cytosol)
   Genes: mhib:MHIB_37560 or ome:OLMES_3894 or dia:Dtpsy_1592 or htu:Htur_2200 or nah:F5544_23675

2. LINB2-RXN, EC 3.8.1.5
   2,4,5-Trichloro-2,5-cyclohexadiene-1-ol + H2O ⇌ Cl- + 2,5-Dichloro-2,5-cyclohexadiene-1,4-diol + H+  (cytosol)
   Genes: mhib:MHIB_37560 or ome:OLMES_3894 or dia:Dtpsy_1592 or htu:Htur_2200 or nah:F5544_23675

3. beta-hexachlorocyclohexane halidohydrolase, EC 3.8.1.5
   beta-BHC + H2O ⇌ beta-2,3,4,5,6-Pentachlorocyclohexanol + H+ + Cl-  (cytosol)
   Genes: mhib:MHIB_37560 or ome:OLMES_3894 or dia:Dtpsy_1592 or htu:Htur_2200 or nah:F5544_23675

4. beta-2,3,4,5,6-Pentachlorocyclohexanol halidohydrolase, EC 3.8.1.5
   H2O + beta-2,3,4,5,6-Pentachlorocyclohexanol ⇌ beta-2,3,5,6-Tetrachloro-1,4-cyclohexanediol + H+ + Cl-  (cytosol)
   Genes: mhib:MHIB_37560 or ome:OLMES_3894 or dia:Dtpsy_1592 or htu:Htur_2200 or nah:F5544_23675

5. Chloroacetic acid halidohydrolase, EC 3.8.1.2, 3.8.1.3
   H2O + Chloroacetic acid ⇌ H+ + Cl- + Glycolate  (cytosol)
   Genes: rpon:G3256_16245 or thaa:CFI11_09475

6. rxn03706, EC 1.13.11.2
   4-Chlorocatechol + O2 → 5-Chloro-2-hydroxymuconic semialdehyde + H+  (cytosol)
   Genes: pna:Pnap_0614

7. 4-carboxymethylenebut-2-en-4-olide lactonohydrolase, EC 3.1.1.45
   trans-4-Carboxymethylenebut-2-en-4-olide + H2O ⇌ Maleylacetate + H+  (cytosol)
   Genes: mjd:JDM601_2105 or tpx:Turpa_0281 or dpg:DESPIGER_0862 or mhib:MHIB_19560

8. 4-Carboxymethylenebut-2-en-4-olide lactonohydrolase, EC 3.1.1.45
   4-Carboxymethylenebut-2-en-4-olide + H2O ⇌ H+ + Maleylacetate  (cytosol)
   Genes: mjd:JDM601_2105 or tpx:Turpa_0281 or dpg:DESPIGER_0862 or mhib:MHIB_19560

9. 4-carboxymethylenebut-2-en-4-olide lactonohydrolase, EC 3.1.1.45
   2,5-Dichloro-carboxymethylenebut-2-en-4-olide + H2O → 2,5-Dichloro-4-oxohex-2-enedioate + H+  (cytosol)
   Genes: mjd:JDM601_2105 or tpx:Turpa_0281 or dpg:DESPIGER_0862 or mhib:MHIB_19560

10. 2,3,5-trichlorodienelactone lactonohydrolase, EC 3.1.1.45
   2,3,5-Trichlorodienelactone + H2O → 2,3,5-Trichloromaleylacetate + H+  (cytosol)
   Genes: mjd:JDM601_2105 or tpx:Turpa_0281 or dpg:DESPIGER_0862 or mhib:MHIB_19560

11. Protoanemonin lactonohydrolase, EC 3.1.1.45
   Protoanemonin + H2O ⇌ cis-Acetylacrylate + H+  (cytosol)
   Genes: mjd:JDM601_2105 or tpx:Turpa_0281 or dpg:DESPIGER_0862 or mhib:MHIB_19560

Subsystem: Chlorocyclohexane and chlorobenzene degradation